Organism: Mus musculus (translated from human by orthology)

Regulation collected from pathway and interaction resources:
1. Ar (Androgen receptor) regulates transcription of [this gene product] [HTRIdb; PMID 20610535]
2. Binding partners, no direction known: Copa [HINT, HPRD; PMID 35271311, 9751720, 8940050]; Copb1 [HINT, HPRD, HuRI, Lit-BM-17, SPIKE; PMID 10921873, 8858162, 9482852, 9751720, 8940050, 16713569]; Copg1 [HINT, HPRD; PMID 33961781, 35271311, 9751720, 8940050]

Target: Arcn1
Identifier: Q5XJY5
Protein name: Coatomer subunit delta